Inositol phosphate metabolism - Hymenobacter psoromatis
KEGG pathway hyp00562
Organism: Hymenobacter psoromatis (Prokaryotes > Bacteria > Bacteroidota > Hymenobacter)
Projected from a reference pathway through KEGG orthologs, so not all of it need apply to this organism.
Class: Metabolism > Carbohydrate metabolism

Reactions:
  1D-myo-Inositol 3-phosphate => myo-Inositol. 1D-myo-Inositol 3-phosphate + H2O <=> myo-Inositol + Orthophosphate (R01187, EC 3.1.3.25). Catalysed by myo-inositol-1(or 4)-monophosphatase: A0257_15370.
  Inositol 1-phosphate => myo-Inositol. Inositol 1-phosphate + H2O <=> myo-Inositol + Orthophosphate (R01185, EC 3.1.3.25). Catalysed by myo-inositol-1(or 4)-monophosphatase: A0257_15370.
  3-Oxopropanoate => Acetyl-CoA. 3-Oxopropanoate + CoA + NAD+ <=> Acetyl-CoA + CO2 + NADH + H+ (R00705, EC 1.2.1.18, 1.2.1.27). Catalysed by malonate-semialdehyde dehydrogenase (acetylating) / methylmalonate-semialdehyde dehydrogenase: A0257_08840.
  3-Oxopropanoate => Acetyl-CoA. 3-Oxopropanoate + CoA + NADP+ <=> Acetyl-CoA + CO2 + NADPH + H+ (R00706, EC 1.2.1.18). Catalysed by malonate-semialdehyde dehydrogenase (acetylating) / methylmalonate-semialdehyde dehydrogenase: A0257_08840.
  Glycerone phosphate => D-Glyceraldehyde 3-phosphate. D-Glyceraldehyde 3-phosphate <=> Glycerone phosphate (R01015, EC 5.3.1.1). Catalysed by triosephosphate isomerase (TIM): A0257_23280, A0257_21890, A0257_08885.
  1D-myo-Inositol 3-phosphate => 1-Phosphatidyl-1D-myo-inositol 3-phosphate. 1D-myo-Inositol 3-phosphate + CDP-diacylglycerol <=> 1-Phosphatidyl-1D-myo-inositol 3-phosphate + CMP (R13328, EC 2.7.8.-). Catalysed by phosphatidylinositol phosphate synthase: A0257_01690.
  myo-Inositol 4-phosphate => myo-Inositol. myo-Inositol 4-phosphate + H2O <=> myo-Inositol + Orthophosphate (R01186, EC 3.1.3.25). Catalysed by myo-inositol-1(or 4)-monophosphatase: A0257_15370.
  D-Glucose 6-phosphate <=> 1D-myo-Inositol 3-phosphate (R07324, EC 5.5.1.4). Catalysed by myo-inositol-1-phosphate synthase: A0257_01710.
